Thiosulfate disproportionation III (rhodanese)

Organism: Prunus persica
Source: Plant Reactome R-PPE-1119581; GO: sulfur compound metabolic process (GO:0006790)

Inferred computationally, by protein orthology, from the curated rice pathway; names of forms and residue numbers follow that pathway's proteins.

Part of: Inorganic nutrients metabolism

Steps:

Step 1: thiosulfate+hydrogen cyanide->sulfite+thiocyanate
HCN + thiosulfate → H2SO3 + thiocyanate
Compartment: cytosol
Catalyst: LOC18780967, thiosulfate-cyanide sulfurtransferase activity (EC 2.8.1.1)
Where:
  HCN = hydrogen cyanide
  H2SO3 = sulfurous acid

Participating genes (1): LOC18780967